Fatty acid degradation in Advenella kashmirensis (strain DSM 17095 / LMG 22695 / WT001)
Subsystem of Path2Models BMID000000142656, a genome-scale metabolic model of Advenella kashmirensis (strain DSM 17095 / LMG 22695 / WT001). It holds 27 reactions and 16 genes.
The model assigns no subsystems; reactions are grouped by the KEGG pathway of their KEGG reaction, so a group may be only a fragment of its pathway. Arrows are two-way because the pipeline did not curate directions.

1. Palmitoyl-CoA:oxygen 2-oxidoreductase, EC 1.3.3.6, 1.3.8.7, 1.3.8.8, 1.3.8.9, 1.3.99.-, 1.3.99.13, 1.3.99.3
   H(+) + palmitoyl-CoA + FAD <-> H(+) + FADH2 + (E)-hexadec-2-enoyl-CoA  (intracellular)
   Genes: TKWG_10035
   KEGG R01279

2. (S)-3-Hydroxyhexadecanoyl-CoA hydro-lyase, EC 4.2.1.17, 4.2.1.74
   H2O + (E)-hexadec-2-enoyl-CoA <-> (S)-3-hydroxypalmitoyl-CoA  (intracellular)
   Genes: TKWG_01905 or TKWG_04795 or TKWG_10020
   KEGG R04738

3. (S)-3-Hydroxyhexadecanoyl-CoA:NAD+ oxidoreductase, EC 1.1.1.211, 1.1.1.35
   H(+) + NADH(2-) + 3-oxopalmitoyl-CoA(4-) <-> NAD(+) + (S)-3-hydroxypalmitoyl-CoA  (intracellular)
   Genes: TKWG_10020 or TKWG_17450
   KEGG R04737

4. (S)-3-Hydroxybutanoyl-CoA:NAD+ oxidoreductase, EC 1.1.1.157, 1.1.1.211, 1.1.1.35
   H(+) + NADH(2-) + acetoacetyl-CoA(4-) <-> (S)-3-hydroxybutanoyl-CoA(4-) + NAD(+)  (intracellular)
   Genes: TKWG_10020 or TKWG_17450 or TKWG_00430
   KEGG R01975

5. (S)-3-Hydroxybutanoyl-CoA hydro-lyase, EC 4.2.1.-, 4.2.1.116, 4.2.1.17, 4.2.1.55
   H2O + crotonoyl-CoA(4-) <-> (S)-3-hydroxybutanoyl-CoA(4-)  (intracellular)
   Genes: TKWG_01905 or TKWG_04795 or TKWG_10020
   KEGG R03026

6. (S)-3-Hydroxybutanoyl-CoA 3-epimerase, EC 5.1.2.3
   (R)-3-hydroxybutanoyl-CoA(4-) <-> (S)-3-hydroxybutanoyl-CoA(4-)  (intracellular)
   Genes: TKWG_10020
   KEGG R03276

7. (S)-hydroxyhexanoyl-CoA:NAD+ oxidoreductase, EC 1.1.1.211, 1.1.1.35
   H(+) + NADH(2-) + 3-oxohexanoyl-CoA <-> (S)-3-hydroxyhexanoyl-CoA + NAD(+)  (intracellular)
   Genes: TKWG_10020 or TKWG_17450
   KEGG R04748

8. (S)-Hydroxyhexanoyl-CoA hydro-lyase, EC 4.2.1.-, 4.2.1.17, 4.2.1.74
   H2O + trans-hex-2-enoyl-CoA <-> (S)-3-hydroxyhexanoyl-CoA  (intracellular)
   Genes: TKWG_01905 or TKWG_04795 or TKWG_10020
   KEGG R04749

9. (S)-hydroxyoctanoyl-CoA:NAD+ oxidoreductase, EC 1.1.1.211, 1.1.1.35
   H(+) + NADH(2-) + 3-oxooctanoyl-CoA <-> (S)-3-hydroxyoctanoyl-CoA + NAD(+)  (intracellular)
   Genes: TKWG_10020 or TKWG_17450
   KEGG R04745

10. (S)-Hydroxyoctanoyl-CoA hydro-lyase, EC 4.2.1.17, 4.2.1.74
   H2O + trans-oct-2-enoyl-CoA <-> (S)-3-hydroxyoctanoyl-CoA  (intracellular)
   Genes: TKWG_01905 or TKWG_04795 or TKWG_10020
   KEGG R04746

11. (S)-hydroxydecanoyl-CoA:NAD+ oxidoreductase, EC 1.1.1.211, 1.1.1.35
   H(+) + NADH(2-) + 3-oxodecanoyl-CoA <-> (S)-3-hydroxydecanoyl-CoA + NAD(+)  (intracellular)
   Genes: TKWG_10020 or TKWG_17450
   KEGG R04743

12. (S)-Hydroxydecanoyl-CoA hydro-lyase, EC 4.2.1.17, 4.2.1.74
   H2O + trans-dec-2-enoyl-CoA <-> (S)-3-hydroxydecanoyl-CoA  (intracellular)
   Genes: TKWG_01905 or TKWG_04795 or TKWG_10020
   KEGG R04744

13. (S)-3-hydroxydodecanoyl-CoA:NAD+ oxidoreductase, EC 1.1.1.211, 1.1.1.35
   H(+) + NADH(2-) + 3-oxolauroyl-CoA <-> (S)-3-hydroxylauroyl-CoA + NAD(+)  (intracellular)
   Genes: TKWG_10020 or TKWG_17450
   KEGG R04741

14. (S)-3-Hydroxydodecanoyl-CoA hydro-lyase, EC 4.2.1.17, 4.2.1.74
   H2O + trans-dodec-2-enoyl-CoA(4-) <-> (S)-3-hydroxylauroyl-CoA  (intracellular)
   Genes: TKWG_01905 or TKWG_04795 or TKWG_10020
   KEGG R04170

15. primary_alcohol:NAD+ oxidoreductase, EC 1.1.1.1, 1.1.1.71
   H(+) + NADH(2-) + aldehyde <-> NAD(+) + a primary alcohol  (intracellular)
   Genes: TKWG_14435 or TKWG_16065
   KEGG R00623, R07326

16. (S)-3-Hydroxytetradecanoyl-CoA:NAD+ oxidoreductase, EC 1.1.1.211, 1.1.1.35
   H(+) + NADH(2-) + 3-oxotetradecanoyl-CoA <-> (S)-3-hydroxytetradecanoyl-CoA + NAD(+)  (intracellular)
   Genes: TKWG_10020 or TKWG_17450
   KEGG R04739

17. (S)-3-Hydroxytetradecanoyl-CoA hydro-lyase, EC 4.2.1.17, 4.2.1.74
   H2O + trans-tetradec-2-enoyl-CoA <-> (S)-3-hydroxytetradecanoyl-CoA  (intracellular)
   Genes: TKWG_01905 or TKWG_04795 or TKWG_10020
   KEGG R04740

18. Tetradecanoyl-CoA:(acceptor) 2,3-oxidoreductase, EC 1.3.3.6, 1.3.8.7, 1.3.8.8, 1.3.8.9, 1.3.99.-, 1.3.99.13, 1.3.99.3
   H(+) + myristoyl-CoA(4-) + FAD <-> H(+) + FADH2 + trans-tetradec-2-enoyl-CoA  (intracellular)
   Genes: TKWG_10035
   KEGG R03990

19. Lauroyl-CoA:(acceptor) 2,3-oxidoreductase, EC 1.3.3.6, 1.3.8.7, 1.3.8.8, 1.3.99.-, 1.3.99.13, 1.3.99.3
   H(+) + lauroyl-CoA(4-) + FAD <-> H(+) + FADH2 + trans-dodec-2-enoyl-CoA(4-)  (intracellular)
   Genes: TKWG_10035
   KEGG R03857

20. Decanoyl-CoA:(acceptor) 2,3-oxidoreductase, EC 1.3.3.6, 1.3.8.7, 1.3.8.8, 1.3.99.-, 1.3.99.13, 1.3.99.3
   H(+) + FADH2 + trans-dec-2-enoyl-CoA <-> H(+) + decanoyl-CoA + FAD  (intracellular)
   Genes: TKWG_10035
   KEGG R04754

21. Octanoyl-CoA:oxygen 2-oxidoreductase, EC 1.3.3.6, 1.3.8.7, 1.3.8.8, 1.3.99.-, 1.3.99.13, 1.3.99.3
   H(+) + octanoyl-CoA(4-) + FAD <-> H(+) + FADH2 + trans-oct-2-enoyl-CoA  (intracellular)
   Genes: TKWG_10035
   KEGG R03777

22. Hexanoyl-CoA:(acceptor) 2,3-oxidoreductase, EC 1.3.3.6, 1.3.8.1, 1.3.8.7, 1.3.8.8, 1.3.99.-, 1.3.99.13, 1.3.99.2, 1.3.99.3
   H(+) + FADH2 + trans-hex-2-enoyl-CoA <-> H(+) + hexanoyl-CoA + FAD  (intracellular)
   Genes: TKWG_10035
   KEGG R04751

23. Butanoyl-CoA:oxygen 2-oxidoreductase, EC 1.3.3.6, 1.3.8.1, 1.3.8.7, 1.3.99.-, 1.3.99.2, 1.3.99.3
   H(+) + crotonoyl-CoA(4-) + FADH2 <-> H(+) + butanoyl-CoA + FAD  (intracellular)
   Genes: TKWG_10035
   KEGG R01175

24. butanoyl-CoA:acetyl-CoA C-butanoyltransferase, EC 2.3.1.155, 2.3.1.16, 2.3.1.9
   CoA + 3-oxohexanoyl-CoA <-> acetyl-CoA(4-) + butanoyl-CoA  (intracellular)
   Genes: TKWG_02155 or TKWG_10030 or TKWG_12160 or TKWG_13005 or TKWG_17440
   KEGG R01177

25. Acetyl-CoA:acetyl-CoA C-acetyltransferase, EC 2.3.1.16, 2.3.1.9
   CoA + acetoacetyl-CoA(4-) <-> 2 acetyl-CoA(4-)  (intracellular)
   Genes: TKWG_02155 or TKWG_10030 or TKWG_12160 or TKWG_13005 or TKWG_17440
   KEGG R00238

26. cis,cis-3,6-Dodecadienoyl-CoA delta3-cis-delta2-trans-isomerase, EC 5.3.3.8
   trans,cis-Lauro-2,6-dienoyl-CoA <-> cis,cis-3,6-Dodecadienoyl-CoA  (intracellular)
   Genes: TKWG_10020
   KEGG R04756

27. Palmitate:CoA ligase (AMP-forming), EC 6.2.1.12, 6.2.1.3
   diphosphate(3-) + AMP + palmitoyl-CoA <-> palmitate + CoA + ATP  (intracellular)
   Genes: TKWG_04525 or TKWG_09995 or TKWG_23800
   KEGG R01280